FMN biosynthesis in Punica granatum

Class: Cofactor biosynthesis. Proteins placed by automatic annotation (unreviewed entries).

Other members. Genes: LOC116209663 (A0A218WYE3), CRG98_036893 (A0A2I0IFI0), CRG98_027911 (A0A2I0J686), CRG98_004851 (A0A2I0L210), LOC116194501 (A0A6P8C6L7), LOC116205404 (A0A6P8DB48)
